Peptidoglycan recycling in Phytopseudomonas punonensis

Class: Cell wall biogenesis. Proteins placed by automatic annotation (unreviewed entries).

Member: anhydro-N-acetylmuramic acid kinase (EC 2.7.1.170). Genes: anmK (SAMN05216288_4037, A0A1M7KKW5)
  1,6-anhydro-N-acetyl-beta-muramate + ATP + H2O = N-acetyl-D-muramate 6-phosphate + ADP + H(+) [RHEA:24952]
Member: UDP-N-acetylmuramate L-alanyl-gamma-D-glutamyl-meso-2,6-diaminoheptanedioate ligase (EC 6.3.2.45). Genes: mpl (SAMN05216288_0113, A0A1M7MVJ4)
  UDP-N-acetyl-alpha-D-muramate + L-alanyl-gamma-D-glutamyl-meso-2,6-diaminopimelate + ATP = UDP-N-acetyl-alpha-D-muramoyl-L-alanyl-gamma-D-glutamyl-meso-2,6-diaminopimelate + ADP + phosphate + H(+) [RHEA:29563]
Other members. Genes: nagZ (SAMN05216288_2426, A0A1M7DDF7)
